Protein lipoylation via endogenous pathway in Exophiala aquamarina CBS 119918

Class: Protein modification. Proteins placed by automatic annotation (unreviewed entries).

Sub-pathway: protein N(6)-(lipoyl)lysine from octanoyl-[acyl-carrier-protein]
Step 1 of 2: lipoyl(octanoyl) transferase (EC 2.3.1.181). Genes: A1O9_07380 (A0A072PNV2)
  octanoyl-[ACP] + L-lysyl-[protein] = N(6)-octanoyl-L-lysyl-[protein] + holo-[ACP] + H(+) [RHEA:17665]
Step 2 of 2: lipoyl synthase (EC 2.8.1.8). Genes: A1O9_06586 (A0A072PT17)
  [[Fe-S] cluster scaffold protein carrying a second [4Fe-4S](2+) cluster] + N(6)-octanoyl-L-lysyl-[protein] + 2 oxidized [2Fe-2S]-[ferredoxin] + 2 S-adenosyl-L-methionine + 4 H(+) = [[Fe-S] cluster scaffold protein] + N(6)-[(R)-dihydrolipoyl]-L-lysyl-[protein] + 4 Fe(3+) + 2 hydrogen sulfide + 2 5'-deoxyadenosine + 2 L-methionine + 2 reduced [2Fe-2S]-[ferredoxin] [RHEA:16585]
